MapMan bin: Photosynthesis > calvin cycle > transketolase
Species: Beta vulgaris subsp. vulgaris
Database: MapMan bin assignment (MapMan store resource 534)
Identifier: 1.2.7
Parent bin: Photosynthesis > calvin cycle

Genes assigned to this bin (2):
- bv2_044900_jizk
- bv3_055740_ueqe
